Organism: Streptomyces davaonensis JCM 4913. Proteins placed by automatic annotation (unreviewed entries).

Sub-pathway: AMP from ADP
Step 1 of 1: adenylate kinase (EC 2.7.4.3). Genes: adk (BN159_3703, K4R4N0)
  AMP + ATP = 2 ADP [RHEA:12973]

Sub-pathway: AMP from adenine
Step 1 of 1: adenine phosphoribosyltransferase (EC 2.4.2.7). Genes: apt (BN159_7075, K4REK0)
  AMP + diphosphate = 5-phospho-alpha-D-ribose 1-diphosphate + adenine [RHEA:16609]

Pathway: AMP biosynthesis via salvage pathway (purine metabolism) in Streptomyces davaonensis JCM 4913.
